# Efferocytosis - Plasmodium knowlesi
KEGG pathway pkn04148
Organism: Plasmodium knowlesi (Eukaryotes > Protists > Alveolates > Apicomplexans)
Genes are placed on KEGG's reference pathway by orthology. The organism may not use every step.
Class: Cellular Processes > Transport and catabolism

[Interactions and regulation (reference wiring, genes placed by orthology)]
* PKNH_1031900 group (PKNH_1031900, PKNH_1460000, PKNH_1410100, PKNH_0733900) binds PKNH_0700900.

[Genes]
* PKNH_0911500 (7320700): mitogen-activated protein kinase 2, putative [K04371; EC 2.7.11.24]
* PKNH_0314900 (7318817): LEM3/CDC50 family protein, putative [K26935]
* PKNH_0614100 (7319622): LEM3/CDC50 family protein, putative [K26935]
* PKNH_0931400 (7320802): LEM3/CDC50 family protein, putative [K26935]
* PKNH_1031900 (7321060): vacuolar protein sorting-associated protein 11, putative [K20179]
* PKNH_1460000 (7323593): vacuolar protein sorting-associated protein 16, putative [K20180]
* PKNH_1410100 (7323500): uncharacterized protein [K20181]
* PKNH_0733900 (7320078): vacuolar protein sorting-associated protein 33, putative [K20182]
* PKNH_0700900 (7319893): ras-related protein RAB7, putative [K07897; EC 3.6.5.2]
* PKNH_0704300 (7319863): arginase, putative [K01476; EC 3.5.3.1]
* PKNH_1242900 (7322082): cytochrome b-c1 complex subunit Rieske, putative [K00411; EC 7.1.1.8]
